# Terpenoid backbone biosynthesis - Pyrococcus abyssi
KEGG pathway pab00900
Organism: Pyrococcus abyssi (Prokaryotes > Archaea > Methanobacteriota > Pyrococcus)
Genes are placed on KEGG's reference pathway by orthology. The organism may not use every step.
Class: Metabolism > Metabolism of terpenoids and polyketides

Terpenoids, also known as isoprenoids, are a large class of natural products consisting of isoprene (C5) units. There are two biosynthetic pathways, the mevalonate pathway and the non-mevalonate pathway or the MEP/DOXP pathway, for the terpenoid building blocks: isopentenyl diphosphate (IPP) and dimethylallyl diphosphate (DMAPP). The action of prenyltransferases then generates higher-order building blocks: geranyl diphosphate (GPP), farsenyl diphosphate (FPP), and geranylgeranyl diphosphate (GGPP), which are the precursors of monoterpenoids (C10), sesquiterpenoids (C15), and diterpenoids (C20), respectively. Condensation of these building blocks gives rise to the precursors of sterols (C30) and carotenoids (C40). The MEP/DOXP pathway is absent in higher animals and fungi, but in green plants the MEP/DOXP and mevalonate pathways co-exist in separate cellular compartments. The MEP/DOXP pathway, operating in the plastids, is responsible for the formation of essential oil monoterpenes and linalyl acetate, some sesquiterpenes, diterpenes, and carotenoids and phytol. The mevalonate pathway, operating in the cytosol, gives rise to triterpenes, sterols, and most sesquiterpenes.

## C5 isoprenoid biosynthesis, mevalonate pathway, archaea (module M00849, complete in this genome)
1. Acetyl-CoA <=> Acetoacetyl-CoA. 2 Acetyl-CoA <=> CoA + Acetoacetyl-CoA (R00238, EC 2.3.1.9). Catalysed by acetyl-CoA C-acetyltransferase: acaB (PAB0907).
2. Acetoacetyl-CoA + Acetyl-CoA => (S)-3-Hydroxy-3-methylglutaryl-CoA. (S)-3-Hydroxy-3-methylglutaryl-CoA + CoA <=> Acetyl-CoA + H2O + Acetoacetyl-CoA (R01978, EC 2.3.3.10). Catalysed by hydroxymethylglutaryl-CoA synthase: acaA (PAB0906).
3. (S)-3-Hydroxy-3-methylglutaryl-CoA => (R)-Mevalonate. (R)-Mevalonate + CoA + 2 NADP+ <=> (S)-3-Hydroxy-3-methylglutaryl-CoA + 2 NADPH + 2 H+ (R02082, EC 1.1.1.34). Catalysed by hydroxymethylglutaryl-CoA reductase (NADPH): PAB2106.
4. (R)-Mevalonate => (R)-5-Phosphomevalonate. ATP + (R)-Mevalonate <=> ADP + (R)-5-Phosphomevalonate (R02245, EC 2.7.1.36). Catalysed by mevalonate kinase: mvk (PAB0372).
5. (R)-5-Phosphomevalonate => trans-Anhydromevalonate 5-phosphate. (R)-5-Phosphomevalonate <=> trans-Anhydromevalonate 5-phosphate + H2O (R12894, EC 4.2.1.182). Catalysed by phosphomecalonate degydratase small subunit: PAB1062; phosphomecalonate degydratase large subunit: PAB1061.
6. trans-Anhydromevalonate 5-phosphate => Isopentenyl phosphate. trans-Anhydromevalonate 5-phosphate <=> Isopentenyl phosphate + CO2 (R12895, EC 4.1.1.126). Catalysed by flavin prenyltransferase: d1 (PAB0651); anhydromevalonate phosphate decarboxylase: PAB1798.
7. From the product of step 3: (R)-Mevalonate => (R)-Mevalonate 3-phosphate. Reaction R10779. No gene is listed for this step.
8. (R)-Mevalonate 3-phosphate => (R)-Mevalonate 3,5-bisphosphate. Reaction R10780. No gene is listed for this step.
9. (R)-Mevalonate 3,5-bisphosphate => Isopentenyl phosphate. Reaction R10781. No gene is listed for this step.
10. Isopentenyl phosphate => Isopentenyl diphosphate. ATP + Isopentenyl phosphate <=> ADP + Isopentenyl diphosphate (R10093, EC 2.7.4.26). Catalysed by isopentenyl phosphate kinase: argB-like (PAB0373).
11. Isopentenyl diphosphate <=> Dimethylallyl diphosphate (R01123, EC 5.3.3.2). Catalysed by isopentenyl-diphosphate Delta-isomerase: PAB1662.

## C10-C20 isoprenoid biosynthesis, bacteria (module M00364, complete in this genome)
1. Dimethylallyl diphosphate + Isopentenyl diphosphate => Geranyl diphosphate. Dimethylallyl diphosphate + Isopentenyl diphosphate <=> Diphosphate + Geranyl diphosphate (R01658, EC 2.5.1.1). Catalysed by geranylgeranyl diphosphate synthase, type I: PAB2389.
2. Geranyl diphosphate + Isopentenyl diphosphate => trans,trans-Farnesyl diphosphate. Geranyl diphosphate + Isopentenyl diphosphate <=> Diphosphate + trans,trans-Farnesyl diphosphate (R02003, EC 2.5.1.10). Catalysed by geranylgeranyl diphosphate synthase, type I: PAB2389.
3. trans,trans-Farnesyl diphosphate + Isopentenyl diphosphate => Geranylgeranyl diphosphate. trans,trans-Farnesyl diphosphate + Isopentenyl diphosphate <=> Diphosphate + Geranylgeranyl diphosphate (R02061, EC 2.5.1.29). Catalysed by geranylgeranyl diphosphate synthase, type I: PAB2389.

## Further reactions
- S-Farnesyl protein => Protein C-terminal S-farnesyl-L-cysteine. S-Farnesyl protein + H2O <=> Protein C-terminal S-farnesyl-L-cysteine + Peptide (R09845, EC 3.4.24.84). Catalysed by STE24 endopeptidase: PAB0555.
- Geranylgeranyl diphosphate => tritrans,heptacis-Undecaprenyl diphosphate. Geranylgeranyl diphosphate + 7 Isopentenyl diphosphate <=> 7 Diphosphate + tritrans,heptacis-Undecaprenyl diphosphate (R09730, EC 2.5.1.89). Catalysed by tritrans,polycis-undecaprenyl-diphosphate synthase [geranylgeranyl-diphosphate specific]: hypoth (PAB0394).

## Modules complete in this genome
- C10-C20 isoprenoid biosynthesis, bacteria (M00364)
- C10-C20 isoprenoid biosynthesis, archaea (M00365)
- C5 isoprenoid biosynthesis, mevalonate pathway, archaea (M00849)
